Glyma.18G204900 targets
Glycine max, PlantRegMap

Method: promoter motif matches that lie in conserved elements or pass the FunTFBS conservation filter

Targets with a functional binding site (FunTFBS) (26):
Glyma.16G152200, Glyma.18G071300, Glyma.08G015500, Glyma.11G140800, Glyma.19G168200, Glyma.13G222800, Glyma.17G021400, Glyma.05G214200, Glyma.03G250300, Glyma.12G225300, Glyma.02G108300, Glyma.15G029200, Glyma.09G235800, Glyma.09G204100, Glyma.07G056500, Glyma.04G181100, Glyma.08G169600, Glyma.16G091300, Glyma.15G172700, Glyma.14G085000, Glyma.20G175500, Glyma.05G149100, Glyma.01G178200, Glyma.05G133600, Glyma.10G216400,
Glyma.05G215900

Targets with a motif in a conserved element (109):
Glyma.01G024400, Glyma.01G048700, Glyma.01G050600, Glyma.01G166000, Glyma.01G180200, Glyma.01G230000, Glyma.01G238500, Glyma.02G020800, Glyma.02G106700, Glyma.02G308800, Glyma.03G038000, Glyma.03G103400, Glyma.03G202200, Glyma.04G078200, Glyma.04G092200, Glyma.04G168800, Glyma.04G249100, Glyma.05G013300, Glyma.05G101100, Glyma.05G125600, Glyma.05G172700, Glyma.05G196200, Glyma.06G057300, Glyma.06G155500, Glyma.06G208400,
Glyma.06G217800, Glyma.06G268300, Glyma.06G284900, Glyma.07G018200, Glyma.07G018300, Glyma.07G052000, Glyma.07G128900, Glyma.07G135100, Glyma.07G145000, Glyma.07G201500, Glyma.07G207300, Glyma.07G210500, Glyma.08G029200, Glyma.08G161500, Glyma.08G168100, Glyma.08G259500, Glyma.08G355900, Glyma.08G358100, Glyma.09G044900, Glyma.09G116800, Glyma.09G148800, Glyma.09G184400, Glyma.09G227700, Glyma.10G025900, Glyma.10G110800,
Glyma.10G186400, Glyma.10G242700, Glyma.10G284700, Glyma.11G012900, Glyma.11G034300, Glyma.11G059100, Glyma.11G062000, Glyma.11G109900, Glyma.11G136500, Glyma.11G162400, Glyma.11G168400, Glyma.12G012200, Glyma.12G121000, Glyma.12G154700, Glyma.13G050200, Glyma.13G051300, Glyma.13G071200, Glyma.13G086700, Glyma.13G109400, Glyma.13G155100, Glyma.13G175000, Glyma.13G177500, Glyma.13G276200, Glyma.14G004100, Glyma.14G202600,
Glyma.14G202700, Glyma.15G073800, Glyma.15G089900, Glyma.15G266300, Glyma.16G022900, Glyma.16G075900, Glyma.16G106600, Glyma.16G137900, Glyma.16G163200, Glyma.17G075700, Glyma.17G102000, Glyma.17G116700, Glyma.17G132400, Glyma.17G150400, Glyma.17G150500, Glyma.17G164000, Glyma.17G179600, Glyma.17G192100, Glyma.18G046500, Glyma.18G108200, Glyma.18G165000, Glyma.18G166000, Glyma.18G172800, Glyma.19G021900, Glyma.19G039100,
Glyma.19G043600, Glyma.19G101200, Glyma.19G142000, Glyma.20G040500, Glyma.20G077300, Glyma.20G104600, Glyma.20G180900, Glyma.20G197300, Glyma.U003200
